Organism: Cenchrus purpureus
Source: MapMan bin assignment (PLAZA 5.0)

Genes assigned to this bin (8):
GWHGAORA003854, GWHGAORA038799, GWHGAORA027925, GWHGAORA006351, GWHGAORA049478, GWHGAORA055058, GWHGAORA056354, GWHGAORA026727

MapMan bin: RNA biosynthesis > transcriptional regulation > transcriptional repression > transcriptional co-repressor (AFP/NINJA)
Identifier: 15.5.51.3
Parent bin: RNA biosynthesis > transcriptional regulation > transcriptional repression
